RNA processing > pre-mRNA splicing > U6-associated LSm accessory ribonucleoprotein complex > component LSm5
Oryza sativa ssp. japonica, MapMan bin assignment (PLAZA 5.0)

Identifier: 16.2.3.5
Parent bin: RNA processing > pre-mRNA splicing > U6-associated LSm accessory ribonucleoprotein complex

Genes assigned to this bin (1):
- LOC4338670 (sm-like protein LSM5)
